One subsystem of EMBL GEMs Tenacibaculum holothuriorum S2 2, a genome-scale metabolic model of Tenacibaculum holothuriorum S2 2: 4 reactions and 1 gene.
The model file names no subsystems; reactions are grouped by the subsystem or pathway that their identifiers have in BiGG, VMH, KEGG or MetaCyc, so a group may be only a fragment of its pathway.

reaction | equation | compartment | EC | gene rule | PMID
4 hydroxybenzoate NADPHoxygen oxidoreductase  3 hydroxylating | 4-Hydroxybenzoate + H+ + Nicotinamide adenine dinucleotide phosphate - reduced + O2 => H2O + Nicotinamide adenine dinucleotide phosphate + 3,4-Dihydroxybenzoate | cytosol | 1.14.13.33 | - | -
Protocatechuate 3 4 dioxygenase | O2 + 3,4-Dihydroxybenzoate => 2 H+ + Cis,cis-Butadiene-1,2,4-tricarboxylate | cytosol | 1.13.11.3 | - | -
MUCCY kt | H+ + Cis,cis-Butadiene-1,2,4-tricarboxylate => 4-Carboxymuconolactone | cytosol | 5.5.1.2 | - | -
3-oxoadipate enol-lactone hydrolase | H2O + 5-Oxo-4,5-dihydrofuran-2-acetate => H+ + 3-Oxoadipate | cytosol | 3.1.1.24 | WP_086031517.1 | -

Subsystem: Aromatic Compounds Degradation, B Ketoadipate pathway